Organism: Deinococcus marmoris. Proteins placed by automatic annotation (unreviewed entries).

Sub-pathway: L-threonine from L-aspartate
Step 1 of 5: aspartate kinase (EC 2.7.2.4). Genes: BOO71_0005665 (A0A1U7P028)
  L-aspartate + ATP = 4-phospho-L-aspartate + ADP [RHEA:23776]
Step 2 of 5: aspartate-semialdehyde dehydrogenase (EC 1.2.1.11). Genes: asd (BOO71_0004798, A0A1U7P0V6)
  L-aspartate 4-semialdehyde + phosphate + NADP(+) = 4-phospho-L-aspartate + NADPH + H(+) [RHEA:24284]
Step 4 of 5: homoserine kinase (EC 2.7.1.39). Genes: thrB (BOO71_0002116, A0A1U7P391)
  L-homoserine + ATP = O-phospho-L-homoserine + ADP + H(+) [RHEA:13985]

Not placed at a step:
Other members. Genes: BOO71_0004657 (A0A1U7P0S7)

Pathway: L-threonine biosynthesis (amino-acid biosynthesis) in Deinococcus marmoris.
